EMBL GEMs Salinicoccus halodurans H3B36: Transport
Organism: Salinicoccus halodurans H3B36
85 reactions and 103 genes.
The model file names no subsystems; reactions are grouped by the subsystem or pathway that their identifiers have in BiGG, VMH, KEGG or MetaCyc, so a group may be only a fragment of its pathway.

reaction | equation | compartment | EC | gene rule | PMID
2HXMPt6: 2  hydroxymethyl phenol transport inout via proton symport | H+ [extracellular space] + 2 Hydroxymethyl phenol [extracellular space] ⇌ H+ [cytosol] + 2 Hydroxymethyl phenol [cytosol] | several | - | - | -
2PGLYCt6: 2 Phosphoglycolate transport inout via proton symport | H+ [extracellular space] + 2-Phosphoglycolate [extracellular space] ⇌ 2-Phosphoglycolate [cytosol] + H+ [cytosol] | several | - | - | -
3AMPt6: 3  AMP transport inout via proton symport | 3'-AMP [extracellular space] + H+ [extracellular space] ⇌ H+ [cytosol] + 3'-AMP [cytosol] | several | - | - | -
3CMPt6: 3  CMP transport in via proton symport | 3'-cmp [extracellular space] + H+ [extracellular space] ⇌ H+ [cytosol] + 3'-cmp [cytosol] | several | - | - | -
3GMPt6: Guanosine 3  phsophate transport inout via proton symport | 3'-GMP [extracellular space] + H+ [extracellular space] ⇌ H+ [cytosol] + 3'-GMP [cytosol] | several | - | - | -
3UMPt6: 3  UMP transport in via proton symport | 3'-UMP [extracellular space] + H+ [extracellular space] ⇌ H+ [cytosol] + 3'-UMP [cytosol] | several | - | - | -
ABTt_1: L arabinitol transport via passive diffusion | L Arabinitol [extracellular space] ⇌ L Arabinitol [cytosol] | several | - | - | -
ACGApts: N-Acetyl-D-glucosamine transport via PEP:Pyr PTS | Phosphoenolpyruvate [cytosol] + N-Acetyl-D-glucosamine [extracellular space] → N-Acetyl-D-glucosamine 6-phosphate [cytosol] + Pyruvate [cytosol] | several | - | WP_046790742.1 or (WP_046789685.1 and WP_046789833.1 and WP_046789834.1) | -
ARBTpts: Arbutin transport via PEPPyr PTS | Phosphoenolpyruvate [cytosol] + Arbutin [extracellular space] → Arbutin 6-phosphate [cytosol] + Pyruvate [cytosol] | several | - | - | -
ASPt2r: L aspartate reversible transport via proton symport | L-Aspartate [extracellular space] + H+ [extracellular space] ⇌ L-Aspartate [cytosol] + H+ [cytosol] | several | - | WP_046790621.1 | -
BTDt6_RR: Butanediol transport inout via proton symport | H+ [extracellular space] + R R 2 3 Butanediol [extracellular space] → H+ [cytosol] + R R 2 3 Butanediol [cytosol] | several | - | - | -
CA2abc1: Calcium efflux  via ABC system | ATP [cytosol] + Calcium [cytosol] + H2O [cytosol] → ADP [cytosol] + H+ [cytosol] + Phosphate [cytosol] + Calcium [extracellular space] | several | 3.6.3, 3.6.3.8 | WP_046789028.1 | -
CD2abc1: Cadmium transport out via ABC system | ATP [cytosol] + Cadmium [cytosol] + H2O [cytosol] → ADP [cytosol] + H+ [cytosol] + Phosphate [cytosol] + Cadmium [extracellular space] | several | 3.6.3.46 | WP_046789241.1 or WP_046791043.1 | -
CD2t4: Cadminum transport out via antiport | Cadmium [cytosol] + H+ [extracellular space] + Potassium [extracellular space] → H+ [cytosol] + Potassium [cytosol] + Cadmium [extracellular space] | several | - | WP_046790449.1 | -
CHLabc: Choline transport via ABC system | ATP [cytosol] + H2O [cytosol] + Choline [extracellular space] → ADP [cytosol] + Choline [cytosol] + H+ [cytosol] + Phosphate [cytosol] | several | - | (WP_046790103.1 and WP_046790104.1) or (WP_046790681.1 and WP_046790682.1 and WP_046790683.1 and WP_046791539.1) | -
CLt3r_2: Chloride transport via proton antiport (2:1) (periplasm) | H+ [cytosol] + 2 Chloride [extracellular space] ⇌ 2 Chloride [cytosol] + H+ [extracellular space] | several | - | - | -
COabc: Cobalt transport via ABC system | ATP [cytosol] + H2O [cytosol] + Co2+ [extracellular space] → ADP [cytosol] + Co2+ [cytosol] + H+ [cytosol] + Phosphate [cytosol] | several | - | (WP_046790005.1 and WP_046790006.1) or (WP_046789197.1 and WP_046789198.1 and WP_046789199.1) | -
CRNabc: L-carnitine transport via ABC system | ATP [cytosol] + H2O [cytosol] + L-Carnitine [extracellular space] → ADP [cytosol] + L-Carnitine [cytosol] + H+ [cytosol] + Phosphate [cytosol] | several | - | (WP_046790103.1 and WP_046790104.1) or (WP_046790681.1 and WP_046790682.1 and WP_046790683.1 and WP_046791539.1) | -
Cut1: Copper export via ATPase | ATP [cytosol] + Cu2+ [cytosol] + H2O [cytosol] → ADP [cytosol] + H+ [cytosol] + Phosphate [cytosol] + Cu2+ [extracellular space] | several | 3.6.3.4 | WP_020006655.1 or WP_046789240.1 or WP_074924545.1 | -
CYTDt2: Cytidine transport in via proton symport | Cytidine [extracellular space] + H+ [extracellular space] → Cytidine [cytosol] + H+ [cytosol] | several | - | WP_046791283.1 | -
DACTt3: Diacetyl transport out via proton antiport | H+ [extracellular space] + Diacetyl [cytosol] → H+ [cytosol] + Diacetyl [extracellular space] | several | - | - | -
DALAt2r: D-alanine transport via proton symport | D-Alanine [extracellular space] + H+ [extracellular space] ⇌ D-Alanine [cytosol] + H+ [cytosol] | several | - | WP_046789082.1 or WP_046789557.1 or WP_046790344.1 or WP_046791080.1 | -
DIPEPabc15: Dipeptide transport via ABC system  cgly | ATP [cytosol] + H2O [cytosol] + Cys-Gly [extracellular space] → ADP [cytosol] + Cys-Gly [cytosol] + H+ [cytosol] + Phosphate [cytosol] | several | - | WP_046789221.1 and WP_046789222.1 and WP_046791393.1 and WP_046791394.1 | -
DSERt2: D-serine transport via proton symport | H+ [extracellular space] + D-Serine [extracellular space] ⇌ H+ [cytosol] + D-Serine [cytosol] | several | - | WP_046789082.1 | -
FE2abc: Iron (II) transport via ABC system | ATP [cytosol] + H2O [cytosol] + Fe2+ [extracellular space] → ADP [cytosol] + Fe2+ [cytosol] + H+ [cytosol] + Phosphate [cytosol] | several | - | WP_046790072.1 | -
FE3abc: Iron (III) transport via ABC system | ATP [cytosol] + H2O [cytosol] + Fe3+ [extracellular space] → ADP [cytosol] + Fe3+ [cytosol] + H+ [cytosol] + Phosphate [cytosol] | several | 3.6.3.30 | (WP_046789034.1 and WP_046789035.1 and WP_046789036.1) or (WP_046789035.1 and WP_046789036.1 and WP_046790699.1) | -
FRUpts: D-fructose transport via PEP:Pyr PTS | Phosphoenolpyruvate [cytosol] + D-Fructose [extracellular space] → D-Fructose 1-phosphate [cytosol] + Pyruvate [cytosol] | several | - | WP_046790149.1 or (WP_046789833.1 and WP_046789834.1 and WP_046790149.1) | -
GALCTNt2r: D-galactonate transport via proton symport, reversible | D-Galactonate [extracellular space] + H+ [extracellular space] ⇌ D-Galactonate [cytosol] + H+ [cytosol] | several | - | - | -
GALTpts: Galactitol transport via PEP:Pyr PTS | Phosphoenolpyruvate [cytosol] + Galactitol [extracellular space] → Galactitol 1-phosphate [cytosol] + Pyruvate [cytosol] | several | - | WP_046791120.1 and WP_046791121.1 and WP_046791122.1 | -
GAMpts: D-glucosamine transport via PEP:Pyr PTS | Phosphoenolpyruvate [cytosol] + D-Glucosamine [extracellular space] → D-Glucosamine 6-phosphate [cytosol] + Pyruvate [cytosol] | several | - | WP_046789685.1 and WP_046789833.1 and WP_046789834.1 | -
GLCNt2ir: D gluconate transport via proton symport | H+ [extracellular space] + D Gluconate [extracellular space] → H+ [cytosol] + D Gluconate [cytosol] | several | - | - | -
GLCNt2r: D-gluconate transport via proton symport, reversible | D-Gluconate [extracellular space] + H+ [extracellular space] ⇌ D-Gluconate [cytosol] + H+ [cytosol] | several | - | WP_046791194.1 | -
GLCpts: D-glucose transport via PEP:Pyr PTS | Phosphoenolpyruvate [cytosol] + D-Glucose [extracellular space] → D-Glucose 6-phosphate [cytosol] + Pyruvate [cytosol] | several | - | WP_046789713.1 and WP_046790301.1 and WP_046791057.1 | -
GLCURt2r: D-glucuronate transport via proton symport, reversible | D-Glucuronate [extracellular space] + H+ [extracellular space] ⇌ D-Glucuronate [cytosol] + H+ [cytosol] | several | - | - | -
GLUabc: L-glutamate transport via ABC system | ATP [cytosol] + H2O [cytosol] + L-Glutamate [extracellular space] → ADP [cytosol] + L-Glutamate [cytosol] + H+ [cytosol] + Phosphate [cytosol] | several | 3.6.3.21 | WP_046791126.1 and WP_082103639.1 | -
GLUt2r: L glutamate transport via proton symport  reversible | L-Glutamate [extracellular space] + H+ [extracellular space] ⇌ L-Glutamate [cytosol] + H+ [cytosol] | several | - | WP_046790621.1 or WP_046790880.1 | -
GLUt4: Na+/glutamate symport | L-Glutamate [extracellular space] + Sodium [extracellular space] → L-Glutamate [cytosol] + Sodium [cytosol] | several | - | WP_046790621.1 or WP_046790860.1 or WP_046790880.1 | -
GLYBabc: Glycine betaine transport via ABC system | ATP [cytosol] + H2O [cytosol] + Glycine betaine [extracellular space] → ADP [cytosol] + Glycine betaine [cytosol] + H+ [cytosol] + Phosphate [cytosol] | several | - | (WP_046790103.1 and WP_046790104.1) or (WP_046790681.1 and WP_046790682.1 and WP_046790683.1 and WP_046791539.1) | -
GLYBt2r: Glycine betaine transport via proton symport, reversible | Glycine betaine [extracellular space] + H+ [extracellular space] ⇌ Glycine betaine [cytosol] + H+ [cytosol] | several | - | WP_046789030.1 or WP_046790333.1 or WP_046790350.1 | -
HDCAt2pp: Hexadecanoate transport via proton symport | H+ [periplasm] + Hexadecanoate (n-C16:0) [periplasm] → H+ [cytosol] + Hexadecanoate (n-C16:0) [cytosol] | several | - | WP_046790979.1 | -
HEXSabc: Hexanesulfonate transport via ABC system | ATP [cytosol] + H2O [cytosol] + Hexanesulfonate [extracellular space] → ADP [cytosol] + H+ [cytosol] + Phosphate [cytosol] + Hexanesulfonate [cytosol] | several | - | - | -
HGt: Mercury transport | Hg2+ [extracellular space] ⇌ Hg2+ [cytosol] | several | - | WP_046791045.1 | -
HQNt6: Hydroquinone transport inout via proton symport | H+ [extracellular space] + Hydroquinone [extracellular space] ⇌ H+ [cytosol] + Hydroquinone [cytosol] | several | - | - | -
ID3ACALDt: Indoleacetaldehyde transport  extracellular | Indole 3 acetaldehyde [cytosol] ⇌ Indole 3 acetaldehyde [extracellular space] | several | - | - | -
ILEt2r: L isoleucine reversible transport via proton symport | H+ [extracellular space] + L-Isoleucine [extracellular space] ⇌ H+ [cytosol] + L-Isoleucine [cytosol] | several | - | WP_046790314.1 or WP_046791301.1 | -
INSTt2: Inositol transport in via proton symport | H+ [extracellular space] + Myo-Inositol [extracellular space] ⇌ H+ [cytosol] + Myo-Inositol [cytosol] | several | - | - | -
LEUt2r: L leucine reversible transport via proton symport | H+ [extracellular space] + L-Leucine [extracellular space] ⇌ H+ [cytosol] + L-Leucine [cytosol] | several | - | WP_046790314.1 or WP_046791301.1 | -
LYSt3r: L lysine transport out via proton antiport reversible | L-Lysine [cytosol] + H+ [extracellular space] → H+ [cytosol] + L-Lysine [extracellular space] | several | - | WP_046789046.1 or WP_046789741.1 | -
MALt10: Malate HNa lactate antiporter | L-Lactate [cytosol] + Sodium [cytosol] + 2 H+ [extracellular space] + L-Malate [extracellular space] → 2 H+ [cytosol] + L-Malate [cytosol] + L-Lactate [extracellular space] + Sodium [extracellular space] | several | - | WP_046791129.1 | -
MALtpp: Malate transport via diffusion (periplasm to cytosol) | H+ [periplasm] + L-Malate [periplasm] ⇌ H+ [cytosol] + L-Malate [cytosol] | several | - | - | -
MALTabc: Maltose transport via ABC system | ATP [cytosol] + H2O [cytosol] + Maltose [extracellular space] → ADP [cytosol] + H+ [cytosol] + Maltose [cytosol] + Phosphate [cytosol] | several | 3.6.3.19 | WP_046789149.1 and WP_046789150.1 and WP_046789151.1 | -
MALTpts: Maltose transport via PEP:Pyr PTS | Phosphoenolpyruvate [cytosol] + Maltose [extracellular space] → Maltose 6'-phosphate [cytosol] + Pyruvate [cytosol] | several | - | WP_046789833.1 and WP_046789834.1 and WP_046791016.1 | -
MANpts: D-mannose transport via PEP:Pyr PTS | Phosphoenolpyruvate [cytosol] + D-Mannose [extracellular space] → D-Mannose 6-phosphate [cytosol] + Pyruvate [cytosol] | several | - | WP_046789833.1 and WP_046789834.1 and WP_046791176.1 | -
METabc: L-methionine transport via ABC system | ATP [cytosol] + H2O [cytosol] + L-Methionine [extracellular space] → ADP [cytosol] + H+ [cytosol] + L-Methionine [cytosol] + Phosphate [cytosol] | several | - | (WP_046789440.1 and WP_046789441.1 and WP_046789442.1) or (WP_046791060.1 and WP_046791061.1 and WP_046791062.1) or (WP_046789103.1 and WP_046791124.1 and WP_046791126.1 and WP_052749913.1) | -
METSabc: L methionine S oxide transport via ABC system | ATP [cytosol] + H2O [cytosol] + L Methionine S oxide [extracellular space] → ADP [cytosol] + H+ [cytosol] + Phosphate [cytosol] + L Methionine S oxide [cytosol] | several | - | (WP_046789440.1 and WP_046789441.1 and WP_046789442.1) or (WP_046789103.1 and WP_046791124.1 and WP_046791126.1 and WP_052749913.1) | -
METSRabc: L methionine R oxide transport via ABC system | ATP [cytosol] + H2O [cytosol] + L methionine R oxide [extracellular space] → ADP [cytosol] + H+ [cytosol] + Phosphate [cytosol] + L methionine R oxide [cytosol] | several | - | (WP_046789440.1 and WP_046789441.1 and WP_046789442.1) or (WP_046789103.1 and WP_046791124.1 and WP_046791126.1 and WP_052749913.1) | -
MGt5: Magnesium transport in/out via permease (no H+) | Magnesium [extracellular space] → Magnesium [cytosol] | several | - | WP_046791087.1 or WP_046791424.1 | -
MNabc: Manganese transport via ABC system | ATP [cytosol] + H2O [cytosol] + Mn2+ [extracellular space] → ADP [cytosol] + H+ [cytosol] + Mn2+ [cytosol] + Phosphate [cytosol] | several | 3.6.3.35 | WP_046789756.1 or (WP_046790179.1 and WP_046790180.1) or (WP_046789248.1 and WP_046789249.1 and WP_046789250.1 and WP_046791396.1) | -
MNLpts: Mannitol transport via PEP:Pyr PTS | Phosphoenolpyruvate [cytosol] + D-Mannitol [extracellular space] → D-Mannitol 1-phosphate [cytosol] + Pyruvate [cytosol] | several | - | (WP_046791027.1 and WP_046791029.1) or (WP_046789833.1 and WP_046789834.1 and WP_046791027.1) | -
MNt2: Manganese transport in via proton symport | H+ [extracellular space] + Mn2+ [extracellular space] → H+ [cytosol] + Mn2+ [cytosol] | several | - | WP_046790996.1 | -
MOBDabc: Molybdate transport via ABC system | ATP [cytosol] + H2O [cytosol] + Molybdate [extracellular space] → ADP [cytosol] + H+ [cytosol] + Molybdate [cytosol] + Phosphate [cytosol] | several | 3.6.3.29 | - | -
NAt3_2: Sodium proton antiporter (H:NA is 2) | Sodium [cytosol] + 2 H+ [extracellular space] → 2 H+ [cytosol] + Sodium [extracellular space] | several | - | WP_046789126.1 | -
NO2t3: Nitrite transport out via proton antiport | Nitrite [cytosol] + H+ [extracellular space] → H+ [cytosol] + Nitrite [extracellular space] | several | - | WP_052749801.1 | -
NO3t7: Nitrate transport in via nitrite antiport | Nitrite [cytosol] + Nitrate [extracellular space] → Nitrate [cytosol] + Nitrite [extracellular space] | several | - | WP_052749801.1 | -
OCDCAt2pp: Octadecanoate transport via proton symport | H+ [periplasm] + Octadecanoate (n-C18:0) [periplasm] → H+ [cytosol] + Octadecanoate (n-C18:0) [cytosol] | several | - | - | -
PIabc: Phosphate transport via ABC system | ATP [cytosol] + H2O [cytosol] + Phosphate [extracellular space] → ADP [cytosol] + H+ [cytosol] + 2 Phosphate [cytosol] | several | 3.6.3.27 | WP_046790187.1 and WP_046790188.1 and WP_046790189.1 and WP_082103717.1 | -
PIt7: Phosphate transport in/out via three Na+ symporter | 3 Sodium [extracellular space] + Phosphate [extracellular space] → 3 Sodium [cytosol] + Phosphate [cytosol] | several | - | WP_046789142.1 | -
PROabc: L-proline transport via ABC system | ATP [cytosol] + H2O [cytosol] + L-Proline [extracellular space] → ADP [cytosol] + H+ [cytosol] + Phosphate [cytosol] + L-Proline [cytosol] | several | - | (WP_046790103.1 and WP_046790104.1) or (WP_046790681.1 and WP_046790682.1 and WP_046790683.1 and WP_046791539.1) | -
RAFFINt2: Raffinose transport in via proton symport | H+ [extracellular space] + Raffinose [extracellular space] → H+ [cytosol] + Raffinose [cytosol] | several | - | - | -
RIBFLVt2: Riboflavin transport in via proton symport | H+ [extracellular space] + Riboflavin [extracellular space] → H+ [cytosol] + Riboflavin [cytosol] | several | - | WP_046790251.1 | -
SO4t2: Sulfate transport in via proton symport | H+ [extracellular space] + Sulfate [extracellular space] → H+ [cytosol] + Sulfate [cytosol] | several | - | WP_046789061.1 | -
SPMDabc: Spermidine transport via ABC system | ATP [cytosol] + H2O [cytosol] + Spermidine [extracellular space] → ADP [cytosol] + H+ [cytosol] + Phosphate [cytosol] + Spermidine [cytosol] | several | 3.6.3.31 | - | -
St: Sulfur diffusion | Sulfur [extracellular space] ⇌ Sulfur [cytosol] | several | - | none (spontaneous) | -
SUCpts: Sucrose transport via PEP:Pyr PTS | Phosphoenolpyruvate [cytosol] + Sucrose [extracellular space] → Pyruvate [cytosol] + Sucrose 6-phosphate [cytosol] | several | - | (WP_046789833.1 and WP_046789834.1 and WP_046790779.1) or (WP_046789833.1 and WP_046789834.1 and WP_046791082.1) | -
TARTRt7: Tartrate/succinate antiporter | Succinate [cytosol] + L-tartrate [extracellular space] ⇌ L-tartrate [cytosol] + Succinate [extracellular space] | several | - | - | -
THMDt2: Thymidine transport in via proton symport | H+ [extracellular space] + Thymidine [extracellular space] → H+ [cytosol] + Thymidine [cytosol] | several | - | WP_046791283.1 | -
TREpts: Trehalose transport via PEP:Pyr PTS | Phosphoenolpyruvate [cytosol] + Trehalose [extracellular space] → Pyruvate [cytosol] + Alpha,alpha'-Trehalose 6-phosphate [cytosol] | several | 2.7.1.69 | WP_046791350.1 | -
URAt2: Uracil transport in via proton symport | H+ [extracellular space] + Uracil [extracellular space] → H+ [cytosol] + Uracil [cytosol] | several | - | WP_046789906.1 | -
URATEt_1: Urate permease | H+ [extracellular space] + Urate [extracellular space] ⇌ H+ [cytosol] + Urate [cytosol] | several | - | WP_046790888.1 | -
VALt2r: L valine reversible transport via proton symport | H+ [extracellular space] + L-Valine [extracellular space] ⇌ H+ [cytosol] + L-Valine [cytosol] | several | - | WP_046790314.1 or WP_046791301.1 | -
XANt2: Xanthine transport in via proton symport | H+ [extracellular space] + Xanthine [extracellular space] → H+ [cytosol] + Xanthine [cytosol] | several | - | WP_046790888.1 | -
RIBabc: D-ribose transport via ABC system | ATP [cytosol] + H2O [cytosol] + D-Ribose [extracellular space] → ADP [cytosol] + H+ [cytosol] + Phosphate [cytosol] + D-Ribose [cytosol] | several | 3.6.3.17 | WP_046789719.1 and WP_046789720.1 and WP_046789721.1 and WP_046789722.1 | -
RIBabc1: D ribose transport out via ABC system | ATP [cytosol] + H2O [cytosol] + D-Ribose [cytosol] → ADP [cytosol] + H+ [cytosol] + Phosphate [cytosol] + D-Ribose [extracellular space] | several | - | WP_046789719.1 and WP_046789720.1 and WP_046789721.1 and WP_046789722.1 | -
ZN2t4: Zinc transport out via antiport | Zinc [cytosol] + H+ [extracellular space] + Potassium [extracellular space] → H+ [cytosol] + Potassium [cytosol] + Zinc [extracellular space] | several | - | WP_046790449.1 | -
ZNabc: Zinc transport via ABC system | ATP [cytosol] + H2O [cytosol] + Zinc [extracellular space] → ADP [cytosol] + H+ [cytosol] + Phosphate [cytosol] + Zinc [cytosol] | several | 3.6.3.5 | WP_046789756.1 or (WP_046790179.1 and WP_046790180.1) | -

Genes: WP_046790742.1, WP_046789685.1, WP_046789833.1, WP_046789834.1, WP_046790621.1, WP_046789028.1, WP_046789241.1, WP_046791043.1, WP_046790449.1, WP_046790103.1, WP_046790104.1, WP_046790681.1, WP_046790682.1, WP_046790683.1, WP_046791539.1, WP_046790005.1, WP_046790006.1, WP_046789197.1, WP_046789198.1, WP_046789199.1, WP_020006655.1, WP_046789240.1, WP_074924545.1, WP_046791283.1, WP_046789082.1, WP_046789557.1, WP_046790344.1, WP_046791080.1, WP_046789221.1, WP_046789222.1, WP_046791393.1, WP_046791394.1, WP_046790072.1, WP_046789034.1, WP_046789035.1, WP_046789036.1, WP_046790699.1, WP_046790149.1, WP_046791120.1, WP_046791121.1, WP_046791122.1, WP_046791194.1, WP_046789713.1, WP_046790301.1, WP_046791057.1, WP_046791126.1, WP_082103639.1, WP_046790880.1, WP_046790860.1, WP_046789030.1, WP_046790333.1, WP_046790350.1, WP_046790979.1, WP_046791045.1, WP_046790314.1, WP_046791301.1, WP_046789046.1, WP_046789741.1, WP_046791129.1, WP_046789149.1, WP_046789150.1, WP_046789151.1, WP_046791016.1, WP_046791176.1, WP_046789440.1, WP_046789441.1, WP_046789442.1, WP_046791060.1, WP_046791061.1, WP_046791062.1, WP_046789103.1, WP_046791124.1, WP_052749913.1, WP_046791087.1, WP_046791424.1, WP_046789756.1, WP_046790179.1, WP_046790180.1, WP_046789248.1, WP_046789249.1, WP_046789250.1, WP_046791396.1, WP_046791027.1, WP_046791029.1, WP_046790996.1, WP_046789126.1, WP_052749801.1, WP_046790187.1, WP_046790188.1, WP_046790189.1, WP_082103717.1, WP_046789142.1, WP_046789719.1, WP_046789720.1, WP_046789721.1, WP_046789722.1, WP_046790251.1, WP_046789061.1, WP_046790779.1, WP_046791082.1, WP_046791350.1, WP_046789906.1, WP_046790888.1